Pathway: Virion - Hepatitis viruses - Colias croceus (clouded yellow)
KEGG pathway ccrc03272
Organism: Colias croceus (clouded yellow) (Eukaryotes > Animals > Insects > Lepidoptera)
Derived from the reference map by orthology, which does not show that the pathway is active here.
Class: Genetic Information Processing > Information processing in viruses

[Genes]
  Egfr (123704916): epidermal growth factor receptor isoform X1 [K04361; EC 2.7.10.1]
  ALiX (123694808): programmed cell death 6-interacting protein [K12200]
  Ist1 (123692210): IST1 homolog isoform X1 [K19476]
  Chmp1 (123692332): charged multivesicular body protein 1b [K12197]
  shrb (123703247): charged multivesicular body protein 4b [K12194]
  Vps4 (123694854): vacuolar protein sorting-associated protein 4 [K12196]
  123691276: CD63 antigen-like [K06497]
  123691307: CD63 antigen-like [K06497]
  123691342: CD63 antigen-like [K06497]
  123691473: CD63 antigen-like isoform X1 [K06497]
  TSG101 (123699167): tumor susceptibility gene 101 protein [K12183]
